Organism: Chlamydomonas reinhardtii
Source: MapMan bin assignment (PLAZA 5.0)

Genes assigned to this bin (1):
- CHLRE_11g478240v5 (uncharacterized protein)

MapMan bin: Protein homeostasis > ubiquitin-proteasome system > ubiquitin-fold protein deconjugation > RUB deconjugation > COP9 signalosome complex > component CSN4
Identifier: 19.2.3.3.1.4
Parent bin: Protein homeostasis > ubiquitin-proteasome system > ubiquitin-fold protein deconjugation > RUB deconjugation > COP9 signalosome complex
